AMP biosynthesis via salvage pathway in Palleronia sediminis

Class: Purine metabolism. Proteins placed by automatic annotation (unreviewed entries).

Sub-pathway: AMP from ADP
Step 1 of 1: adenylate kinase (EC 2.7.4.3). Genes: adk (E2L08_12780, A0A4R6A9D6)
  AMP + ATP = 2 ADP [RHEA:12973]

Sub-pathway: AMP from adenine
Step 1 of 1: adenine phosphoribosyltransferase (EC 2.4.2.7). Genes: apt (E2L08_04060, A0A4R6AEY2)
  AMP + diphosphate = 5-phospho-alpha-D-ribose 1-diphosphate + adenine [RHEA:16609]
